Fructose and mannose metabolism - Paenibacillus elgii
KEGG pathway pelg00051
Organism: Paenibacillus elgii (Prokaryotes > Bacteria > Bacilli > Paenibacillus)
Projected from a reference pathway through KEGG orthologs, so not all of it need apply to this organism.
Only part of this genome's gene assignments is listed here.
Class: Metabolism > Carbohydrate metabolism

[Reactions]
- D-Fructose => D-Fructose 6-phosphate. ATP + D-Fructose <=> ADP + D-Fructose 6-phosphate (R00760, EC 2.7.1.4). Catalysed by fructokinase: ACJ7K1_21110.
- D-Fructose 6-phosphate => D-Fructose 1,6-bisphosphate. ATP + D-Fructose 6-phosphate <=> ADP + D-Fructose 1,6-bisphosphate (R00756, EC 2.7.1.11). Catalysed by 6-phosphofructokinase 1: pfkA (ACJ7K1_09635), pfkA (ACJ7K1_34785).
- D-Fructose 1,6-bisphosphate => D-Fructose 6-phosphate. D-Fructose 1,6-bisphosphate + H2O <=> D-Fructose 6-phosphate + Orthophosphate (R00762, EC 3.1.3.11). Catalysed by fructose-1,6-bisphosphatase II: glpX (ACJ7K1_26170).
- D-Fructose 1,6-bisphosphate <=> D-Glyceraldehyde 3-phosphate. D-Fructose 1,6-bisphosphate <=> Glycerone phosphate + D-Glyceraldehyde 3-phosphate (R01068, EC 4.1.2.13). Catalysed by fructose-bisphosphate aldolase, class II: fba (ACJ7K1_04420), fba (ACJ7K1_30480).
- D-Glyceraldehyde 3-phosphate <=> Glycerone phosphate (R01015, EC 5.3.1.1). Catalysed by triosephosphate isomerase (TIM): tpiA (ACJ7K1_30170).
- D-Fructose 1-phosphate <=> Glycerone phosphate + D-Glyceraldehyde (R02568, EC 4.1.2.13). Catalysed by fructose-bisphosphate aldolase, class II: fba.
- D-Fructose 1-phosphate => D-Fructose 1,6-bisphosphate. ATP + D-Fructose 1-phosphate <=> ADP + D-Fructose 1,6-bisphosphate (R13203, EC 2.7.1.56). Catalysed by 1-phosphofructokinase: pfkB (ACJ7K1_16320).
- alpha-D-Glucose <=> D-Fructose (R00878, EC 5.3.1.5). Catalysed by xylose isomerase: xylA (ACJ7K1_21935).
- D-Allose 6-phosphate <=> D-Allulose 6-phosphate (R09030, EC 5.3.1.6). Catalysed by ribose 5-phosphate isomerase B: rpiB (ACJ7K1_33130).
- alpha-L-Fucopyranose <=> beta-L-Fucopyranose (R10764, EC 5.1.3.29). Catalysed by L-fucose mutarotase: fucU (ACJ7K1_14725).
